Fanconi anemia pathway - Erigeron canadensis (horseweed)
KEGG pathway ecad03460
Organism: Erigeron canadensis (horseweed) (Eukaryotes > Plants > Eudicots > Daisy family)
Projected from a reference pathway through KEGG orthologs, so not all of it need apply to this organism.
Class: Genetic Information Processing > Replication and repair

## Interactions and regulation (reference wiring, genes placed by orthology)
  Key: -> activation, -| inhibition, => induced expression, =| repressed expression, --- binding, -+- dissociation, ..> indirect effect, -/- lost interaction, ... state change.
  122596046 [ATR] phosphorylates 122585871 [FANCM] and 122601836 [FANCI]
  122585871 [FANCM] --- 122579925 [APITD1] group (122579925 [APITD1], 122585331 [APITD1], 122596198 [APITD1], 122579626 [STRA13])
  122604602 [WDR48] -| 122602979 [FANCL]
  122579700 [TELO2] -> 122596046 [ATR]
  The complex of 122585871 [FANCM] + 122602979 [FANCL] + 122597906 [UBE2T] + 122579925 [APITD1] group ubiquitinates 122601836 [FANCI] and 122605499 [FANCD2]
  122605499 [FANCD2] -> 122595253 [BRCA2]; 122583030 [FAN1]
  122595253 [BRCA2] -> 122594242 [RAD51]/122598286 [RAD51]
  122583030 [FAN1] -> the complex of 122588610 [MLH1] + 122581073 [PMS2]
  the complex of 122590501 [BLM]/122596083 [BLM]/122601322 [BLM] + 122590049 [RMI1] + 122582671 [RMI2] + 122582725 [TOP3]/122602800 [TOP3] --- 122585871 [FANCM]; 122593939 [RPA3]
  122605785 [BRIP1] --- 122595253 [BRCA2]
  122605785 [BRIP1] -> the complex of 122588610 [MLH1] + 122581073 [PMS2]
  122595253 [BRCA2] -> 122593802 [RAD51L2]

## Genes
  122596046: serine/threonine-protein kinase ATR [K06640; EC 2.7.11.1]
  122585871: DEAD-box ATP-dependent RNA helicase FANCM [K10896]
  122579925: protein MHF1 homolog [K11511]
  122585331: protein MHF1 homolog [K11511]
  122596198: protein MHF1 homolog [K11511]
  122579626: protein MHF2 homolog [K15360]
  122579700: telomere length regulation protein TEL2 homolog isoform X1 [K11137]
  122602979: E3 ubiquitin-protein ligase FANCL [K10606; EC 2.3.2.27]
  122604602: WD repeat-containing protein 48 [K15361]
  122597906: uncharacterized protein LOC122597906 [K13960; EC 2.3.2.23]
  122601836: Fanconi anemia group I protein [K10895]
  122605499: Fanconi anemia group D2 protein homolog [K10891]
  122595253: protein BREAST CANCER SUSCEPTIBILITY 2 homolog B-like [K08775]
  122593802: DNA repair protein RAD51 homolog 3 isoform X1 [K10870]
  122594242: DNA repair protein RAD51 homolog [K04482]
  122598286: DNA repair protein RAD51 homolog [K04482]
  122605785: regulator of telomere elongation helicase 1 homolog [K15362; EC 5.6.2.3]
  122583030: fanconi-associated nuclease 1 homolog [K15363; EC 3.1.21.-, 3.1.4.1]
  122588610: DNA mismatch repair protein MLH1 isoform X1 [K08734]
  122581073: DNA mismatch repair protein PMS1 [K10858]
  122592814: DNA repair protein REV1 [K03515; EC 2.7.7.-]
  122590829: DNA polymerase zeta catalytic subunit [K02350; EC 2.7.7.7]
  122605283: DNA polymerase eta [K03509; EC 2.7.7.7]
  122593425: DNA polymerase kappa [K03511; EC 2.7.7.7]
  122590049: recQ-mediated genome instability protein 1 [K10990]
  122582671: uncharacterized protein LOC122582671 [K15365]
  122582725: DNA topoisomerase 3-alpha [K03165; EC 5.6.2.1]
  122602800: DNA topoisomerase 3-beta [K03165; EC 5.6.2.1]
  122590501: ATP-dependent DNA helicase Q-like 3 [K10901; EC 5.6.2.4]
  122596083: ATP-dependent DNA helicase Q-like 4A isoform X1 [K10901; EC 5.6.2.4]
  122601322: ATP-dependent DNA helicase Q-like 4A [K10901; EC 5.6.2.4]
  122578824: replication protein
  122607653: replication protein
  122609744: replication protein
  122589880: replication protein
  122593910: replication protein
  122593939: replication protein [K10740]
  122589528: crossover junction endonuclease MUS81 [K08991; EC 3.1.22.-]
  122605396: crossover junction endonuclease EME1B [K10882; EC 3.1.22.-]
  122580089: DNA repair endonuclease UVH1 [K10848; EC 3.1.-.-]
  122603935: DNA excision repair protein ERCC-1 [K10849]
  122581621: structure-specific endonuclease subunit SLX1 homolog [K15078; EC 3.6.1.-]
  122593673: structure-specific endonuclease subunit SLX1 [K15078; EC 3.6.1.-]
